Erythritol degradation in Rhizobium mesoamericanum STM3625

Class: Carbohydrate metabolism. Proteins placed by automatic annotation (unreviewed entries).

Member: L-erythrulose-1-phosphate isomerase (EC 5.3.1.33). Genes: tpiA (BN77_2879, K0PWN8)
  L-erythrulose 1-phosphate = D-erythrulose 4-phosphate [RHEA:49588]
